Pyridoxal 5'-phosphate salvage in Alteromonas marina

Class: Cofactor metabolism. Proteins placed by automatic annotation (unreviewed entries).

Sub-pathway: pyridoxal 5'-phosphate from pyridoxine 5'-phosphate
Step 1 of 1: pyridoxal 5'-phosphate synthase (EC 1.4.3.5). Genes: pdxH (RJ41_03590, A0A0B3YNX3)
  pyridoxine 5'-phosphate + O2 = pyridoxal 5'-phosphate + H2O2 [RHEA:15149]
  pyridoxamine 5'-phosphate + O2 + H2O = pyridoxal 5'-phosphate + H2O2 + NH4(+) [RHEA:15817]
